MapMan bin: RNA processing > pre-mRNA splicing > U2-type-intron-specific major spliceosome > U4/U6 small nuclear ribonucleoprotein particle (snRNP) > protein factor (PRPF31)
Species: Cardamine hirsuta
Database: MapMan bin assignment (PLAZA 5.0)
Identifier: 16.2.1.3.3
Parent bin: RNA processing > pre-mRNA splicing > U2-type-intron-specific major spliceosome > U4/U6 small nuclear ribonucleoprotein particle (snRNP)

Genes assigned to this bin (2):
- CARHR223680
- CARHR292010
